Murein Biosynthesis in Schleiferia thermophila str Yellowstone
Subsystem of EMBL GEMs Schleiferia thermophila str Yellowstone, a genome-scale metabolic model of Schleiferia thermophila str Yellowstone. It holds 9 reactions and 4 genes.
The model file names no subsystems; reactions are grouped by the subsystem or pathway that their identifiers have in BiGG, VMH, KEGG or MetaCyc, so a group may be only a fragment of its pathway.

1. Murein D,D-carboxypeptidase (murein5p3p) (periplasm), EC 3.4.16.4
   H2O + Two linked disacharide pentapeptide and tripeptide murein units (uncrosslinked, middle of chain) => D-Alanine + Two linked disacharide tetrapeptide and tripeptide murein units (uncrosslinked, middle of chain)  (periplasm)

2. Murein polymerizing transglycosylase
   2 Undecaprenyl-diphospho-N-acetylmuramoyl-(N-acetylglucosamine)-L-ala-D-glu-meso-2,6-diaminopimeloyl-D-ala-D-ala [cytosol] => 2 H+ [cytosol] + 2 Undecaprenyl diphosphate [cytosol] + Two linked disacharide pentapeptide murein units (uncrosslinked, middle of chain) [periplasm]
   Genes: WP_037358432.1 or WP_051889365.1

3. Murein crosslinking transpeptidase 1A:(A2pm->D-ala) (periplasm)
   Two linked disacharide pentapeptide murein units (uncrosslinked, middle of chain) => D-Alanine + Two disacharide linked murein units, pentapeptide crosslinked tetrapeptide (A2pm->D-ala) (middle of chain)  (periplasm)
   Genes: WP_037358033.1

4. Murein D,D-carboxypeptidase (murein5px4p) (periplasm), EC 3.4.16.4
   H2O + Two disacharide linked murein units, pentapeptide crosslinked tetrapeptide (A2pm->D-ala) (middle of chain) => D-Alanine + Two disacharide linked murein units, tetrapeptide corsslinked tetrapeptide (A2pm->D-ala) (middle of chain)  (periplasm)

5. Murein crosslinking transpeptidase 1B:(A2pm->A2pm) (periplasm)
   Two linked disacharide pentapeptide murein units (uncrosslinked, middle of chain) => D-Alanyl-D-alanine + Two disacharide linked murein units, pentapeptide corsslinked tripeptide (A2pm->A2pm) (middle of chain)  (periplasm)
   Genes: WP_037358033.1

6. Murein L,D-carboxypeptidase (murein5px3p) (periplasm), EC 3.4.17.13
   H2O + Two disacharide linked murein units, pentapeptide corsslinked tripeptide (A2pm->A2pm) (middle of chain) => D-Alanyl-D-alanine + Two disacharide linked murein units, tripeptide crosslinked tripeptide (A2pm->A2pm) (middle of chain)  (periplasm)

7. Murein polymerizing transglycosylase 2 (three linked units)
   Undecaprenyl-diphospho-N-acetylmuramoyl-(N-acetylglucosamine)-L-ala-D-glu-meso-2,6-diaminopimeloyl-D-ala-D-ala [cytosol] + Two linked disacharide pentapeptide murein units (uncrosslinked, middle of chain) [periplasm] => H+ [cytosol] + Undecaprenyl diphosphate [cytosol] + Three linked disacharide pentapeptide murein units (uncrosslinked, middle of chain) [periplasm]
   Genes: WP_051889293.1

8. Murein crosslinking transpeptidase 1A:(A2pm->D-ala) (periplasm)
   Three linked disacharide pentapeptide murein units (uncrosslinked, middle of chain) => 2 D-Alanine + Three disacharide linked murein units (pentapeptide crosslinked tetrapeptide (A2pm->D-ala) tetrapeptide corsslinked tetrapeptide (A2pm->D-ala)) (middle of chain)  (periplasm)
   Genes: WP_037358033.1

9. Murein D,D-carboxypeptidase (murein5px4px4p) (periplasm), EC 3.4.16.4
   H2O + Three disacharide linked murein units (pentapeptide crosslinked tetrapeptide (A2pm->D-ala) tetrapeptide corsslinked tetrapeptide (A2pm->D-ala)) (middle of chain) => D-Alanine + Three disacharide linked murein units (tetrapeptide crosslinked tetrapeptide (A2pm->D-ala) & tetrapeptide corsslinked tetrapeptide (A2pm->D-ala)) (middle of chain)  (periplasm)

Genes: WP_037358033.1, WP_037358432.1, WP_051889365.1, WP_051889293.1